One subsystem of Path2Models BMID000000140280, a genome-scale metabolic model of Mycobacterium intracellulare MOTT-64: 4 reactions and 4 genes.
The model assigns no subsystems; reactions are grouped by the KEGG pathway of their KEGG reaction, so a group may be only a fragment of its pathway. Arrows are two-way because the pipeline did not curate directions.

1. D-Ribulose-5-phosphate 3-epimerase, EC 5.1.3.1
   D-xylulose 5-phosphate(2-) <-> D-ribulose 5-phosphate(2-)  (intracellular)
   Genes: rpe
   KEGG R01529

2. ATP:D-xylulose 5-phosphotransferase, EC 2.7.1.17
   H(+) + D-xylulose 5-phosphate(2-) + ADP <-> ATP + D-Xylulose  (intracellular)
   Genes: OCQ_RS21645
   KEGG R01639

3. UTP:alpha-D-glucose-1-phosphate uridylyltransferase, EC 2.7.7.9
   H(+) + diphosphate(3-) + UDP-D-glucose(2-) <-> H(+) + UTP (3-) + alpha-D-glucose 1-phosphate(2-)  (intracellular)
   Genes: OCQ_RS04865
   KEGG R00289

4. UDP-glucose:NAD+ 6-oxidoreductase, EC 1.1.1.22
   H2O + UDP-D-glucose(2-) + 2 NAD(+) <-> 3 H(+) + 2 NADH(2-) + UDP-alpha-D-glucuronate(3-)  (intracellular)
   Genes: OCQ_RS23550
   KEGG R00286

Subsystem: Pentose and glucuronate interconversions